Protein lipoylation via endogenous pathway in Ancrocorticia populi

Class: Protein modification. Proteins placed by automatic annotation (unreviewed entries).

Sub-pathway: protein N(6)-(lipoyl)lysine from octanoyl-[acyl-carrier-protein]
Step 1 of 2: lipoyl(octanoyl) transferase (EC 2.3.1.181). Genes: lipB (DD236_03000, A0A2V1KDE7)
  octanoyl-[ACP] + L-lysyl-[protein] = N(6)-octanoyl-L-lysyl-[protein] + holo-[ACP] + H(+) [RHEA:17665]
Step 2 of 2: lipoyl synthase (EC 2.8.1.8). Genes: lipA (DD236_02995, A0A2V1K7C7)
  [[Fe-S] cluster scaffold protein carrying a second [4Fe-4S](2+) cluster] + N(6)-octanoyl-L-lysyl-[protein] + 2 oxidized [2Fe-2S]-[ferredoxin] + 2 S-adenosyl-L-methionine + 4 H(+) = [[Fe-S] cluster scaffold protein] + N(6)-[(R)-dihydrolipoyl]-L-lysyl-[protein] + 4 Fe(3+) + 2 hydrogen sulfide + 2 5'-deoxyadenosine + 2 L-methionine + 2 reduced [2Fe-2S]-[ferredoxin] [RHEA:16585]
